EMBL GEMs Jeotgalibaca dankookensis EX 07: Nucleotide Metabolism
Organism: Jeotgalibaca dankookensis EX 07
3 reactions and 3 genes.
The model file names no subsystems; reactions are grouped by the subsystem or pathway that their identifiers have in BiGG, VMH, KEGG or MetaCyc, so a group may be only a fragment of its pathway.

- AMP + Inorganic triphosphate <=> ADP + Diphosphate in the cytosol. Adenylate kinase (Inorganic triphosphate) (EC 2.7.4.3), encoded by WP_062470722.1.
- CMP + H+ + H2O => Ammonium + UMP in the cytosol. CMP deaminase (EC 3.5.4.12), encoded by WP_062467684.1.
- H+ + H2O + 5-Methylcytosine <=> Ammonium + Thymine in the cytosol. 5-Methylcytosine aminohydrolase (EC 3.5.4.1), encoded by WP_062471191.1.

Genes: WP_062470722.1, WP_062467684.1, WP_062471191.1